1,4-dihydroxy-2-naphthoate biosynthesis in Flavobacterium psychrotolerans

Class: Quinol/quinone metabolism. Proteins placed by automatic annotation (unreviewed entries).

Sub-pathway: 1,4-dihydroxy-2-naphthoate from chorismate
Step 2 of 7: 2-succinyl-5-enolpyruvyl-6-hydroxy-3-cyclohexene-1-carboxylic-acid synthase (EC 2.2.1.9). Genes: menD (DB895_09790, A0A2U1JI13)
  isochorismate + 2-oxoglutarate + H(+) = 5-enolpyruvoyl-6-hydroxy-2-succinyl-cyclohex-3-ene-1-carboxylate + CO2 [RHEA:25593]
Step 6 of 7: 1,4-dihydroxy-2-naphthoyl-CoA synthase (EC 4.1.3.36). Genes: menB (DB895_11975, A0A2U1JGL1)
  2-succinylbenzoyl-CoA + H(+) = 1,4-dihydroxy-2-naphthoyl-CoA + H2O [RHEA:26562]
